Pathway: Lysine biosynthesis - Aeromonas encheleia
KEGG pathway ael00300
Organism: Aeromonas encheleia (Prokaryotes > Bacteria > other Gammaproteobacteria > Aeromonas)
Genes are placed on KEGG's reference pathway by orthology. The organism may not use every step.
Class: Metabolism > Amino acid metabolism

[Lysine biosynthesis, succinyl-DAP pathway, aspartate => lysine (module M00016, complete in this genome)]
(1) L-Aspartate => 4-Phospho-L-aspartate. ATP + L-Aspartate <=> ADP + 4-Phospho-L-aspartate (R00480, EC 2.7.2.4). Catalysed by aspartate kinase: lysC_1 (NCTC12917_00518), lysC_2 (NCTC12917_01646); bifunctional aspartokinase / homoserine dehydrogenase 1: thrA (NCTC12917_03025); bifunctional aspartokinase / homoserine dehydrogenase 2: metL (NCTC12917_03646).
(2) 4-Phospho-L-aspartate => L-Aspartate 4-semialdehyde. L-Aspartate 4-semialdehyde + Orthophosphate + NADP+ <=> 4-Phospho-L-aspartate + NADPH + H+ (R02291, EC 1.2.1.11). Catalysed by aspartate-semialdehyde dehydrogenase: asd-1 (NCTC12917_01835), asd2 (NCTC12917_02511).
(3) L-Aspartate 4-semialdehyde => (2S,4S)-4-Hydroxy-2,3,4,5-tetrahydrodipicolinate. L-Aspartate 4-semialdehyde + Pyruvate <=> (2S,4S)-4-Hydroxy-2,3,4,5-tetrahydrodipicolinate + H2O (R10147, EC 4.3.3.7). Catalysed by 4-hydroxy-tetrahydrodipicolinate synthase: dapA-1 (NCTC12917_03460), dapA-2 (NCTC12917_03697).
(4) (2S,4S)-4-Hydroxy-2,3,4,5-tetrahydrodipicolinate => 2,3,4,5-Tetrahydrodipicolinate. 2,3,4,5-Tetrahydrodipicolinate + NAD+ + H2O <=> (2S,4S)-4-Hydroxy-2,3,4,5-tetrahydrodipicolinate + NADH + H+ (R04198, EC 1.17.1.8). Catalysed by 4-hydroxy-tetrahydrodipicolinate reductase: dapB (NCTC12917_02558). Alternatively: 2,3,4,5-Tetrahydrodipicolinate + NADP+ + H2O <=> (2S,4S)-4-Hydroxy-2,3,4,5-tetrahydrodipicolinate + NADPH + H+ (R04199, EC 1.17.1.8). Catalysed by 4-hydroxy-tetrahydrodipicolinate reductase: dapB.
(5) 2,3,4,5-Tetrahydrodipicolinate => N-Succinyl-2-L-amino-6-oxoheptanedioate. Succinyl-CoA + 2,3,4,5-Tetrahydrodipicolinate + H2O <=> CoA + N-Succinyl-2-L-amino-6-oxoheptanedioate (R04365, EC 2.3.1.117). Catalysed by 2,3,4,5-tetrahydropyridine-2,6-dicarboxylate N-succinyltransferase: dapD (NCTC12917_03215).
(6) N-Succinyl-2-L-amino-6-oxoheptanedioate <=> N-Succinyl-LL-2,6-diaminoheptanedioate. N-Succinyl-LL-2,6-diaminoheptanedioate + 2-Oxoglutarate <=> N-Succinyl-2-L-amino-6-oxoheptanedioate + L-Glutamate (R04475, EC 2.6.1.17). Catalysed by acetylornithine/N-succinyldiaminopimelate aminotransferase: argD (NCTC12917_01139).
(7) N-Succinyl-LL-2,6-diaminoheptanedioate => LL-2,6-Diaminoheptanedioate. N-Succinyl-LL-2,6-diaminoheptanedioate + H2O <=> Succinate + LL-2,6-Diaminoheptanedioate (R02734, EC 3.5.1.18). Catalysed by succinyl-diaminopimelate desuccinylase: dapE (NCTC12917_01339).
(8) LL-2,6-Diaminoheptanedioate <=> meso-2,6-Diaminoheptanedioate (R02735, EC 5.1.1.7). Catalysed by diaminopimelate epimerase: dapF (NCTC12917_00386).
(9) meso-2,6-Diaminoheptanedioate => L-Lysine. meso-2,6-Diaminoheptanedioate <=> L-Lysine + CO2 (R00451, EC 4.1.1.20). Catalysed by diaminopimelate decarboxylase: lysA (NCTC12917_00385).

[Further reactions]
* 2-Oxoadipate <=> L-2-Aminoadipate. L-2-Aminoadipate + 2-Oxoglutarate <=> 2-Oxoadipate + L-Glutamate (R01939, EC 2.6.1.39). Catalysed by 2-aminoadipate transaminase: lysN (NCTC12917_00855).
* meso-2,6-Diaminoheptanedioate => UDP-N-acetylmuramoyl-L-alanyl-gamma-D-glutamyl-meso-2,6-diaminopimelate. ATP + UDP-N-acetylmuramoyl-L-alanyl-D-glutamate + meso-2,6-Diaminoheptanedioate <=> ADP + Orthophosphate + UDP-N-acetylmuramoyl-L-alanyl-gamma-D-glutamyl-meso-2,6-diaminopimelate (R02788, EC 6.3.2.13). Catalysed by UDP-N-acetylmuramoyl-L-alanyl-D-glutamate--2,6-diaminopimelate ligase: murE (NCTC12917_03787).
* UDP-N-acetylmuramoyl-L-alanyl-gamma-D-glutamyl-meso-2,6-diaminopimelate => UDP-N-acetylmuramoyl-L-alanyl-D-glutamyl-6-carboxy-L-lysyl-D-alanyl-D-alanine. ATP + UDP-N-acetylmuramoyl-L-alanyl-gamma-D-glutamyl-meso-2,6-diaminopimelate + D-Alanyl-D-alanine <=> ADP + Orthophosphate + UDP-N-acetylmuramoyl-L-alanyl-D-glutamyl-6-carboxy-L-lysyl-D-alanyl-D-alanine (R04617, EC 6.3.2.10). Catalysed by UDP-N-acetylmuramoyl-tripeptide--D-alanyl-D-alanine ligase: murF (NCTC12917_03786).
* L-Homoserine <=> L-Aspartate 4-semialdehyde. L-Homoserine + NAD+ <=> L-Aspartate 4-semialdehyde + NADH + H+ (R01773, EC 1.1.1.3). Catalysed by bifunctional aspartokinase / homoserine dehydrogenase 1: thrA; bifunctional aspartokinase / homoserine dehydrogenase 2: metL.
* L-Homoserine <=> L-Aspartate 4-semialdehyde. L-Homoserine + NADP+ <=> L-Aspartate 4-semialdehyde + NADPH + H+ (R01775, EC 1.1.1.3). Catalysed by bifunctional aspartokinase / homoserine dehydrogenase 1: thrA; bifunctional aspartokinase / homoserine dehydrogenase 2: metL.

[Modules complete in this genome]
* Lysine biosynthesis, succinyl-DAP pathway, aspartate => lysine (M00016)
